Organism: Bartonella kosoyi. Proteins placed by automatic annotation (unreviewed entries).

Sub-pathway: glycine from L-serine
Step 1 of 1: glycine hydroxymethyltransferase (EC 2.1.2.1). Genes: glyA (D1093_07055, A0A5B9CY31)
  (6R)-5,10-methylene-5,6,7,8-tetrahydrofolate + glycine + H2O = (6S)-5,6,7,8-tetrahydrofolate + L-serine [RHEA:15481]

Pathway: glycine biosynthesis (amino-acid biosynthesis) in Bartonella kosoyi.
